FMN biosynthesis in Hymenobacter setariae

Class: Cofactor biosynthesis. Proteins placed by automatic annotation (unreviewed entries).

Sub-pathway: FMN from riboflavin (ATP route)
Step 1 of 1: riboflavin kinase (EC 2.7.1.26); FAD synthase (EC 2.7.7.2). Genes: FNT36_14855 (A0A558BW37)
  riboflavin + ATP = FMN + ADP + H(+) [RHEA:14357]
  FMN + ATP + H(+) = FAD + diphosphate [RHEA:17237]
